# Protein processing in endoplasmic reticulum - Methanococcoides burtonii
KEGG pathway mbu04141
Organism: Methanococcoides burtonii (Prokaryotes > Archaea > Methanobacteriota > Methanococcoides)
Projected from a reference pathway through KEGG orthologs, so not all of it need apply to this organism.
Class: Genetic Information Processing > Folding, sorting and degradation

Genes
  Mbur_1943: Preprotein translocase subunit secE [K07342]
  Mbur_1677: CDC48, AAA family ATPase [K13525]
  Mbur_2036: VCP-like ATPase, AAA family [K13525]
  Mbur_1983: Small heat shock protein, Hsp20 family [K13993]
  Mbur_2444: Small heat shock protein, Hsp20 family [K13993]
  Mbur_1396: translation initiation factor a/eIF-2 alpha subunit [K03237]
